Gluconeogenesis in Aliivibrio fischeri ES114

Genome GCF_000011805.1 (Gammaproteobacteria); 4 of 6 orthologous groups present.

- PpsA, Phosphoenolpyruvate synthase/pyruvate phosphate dikinase (COG0574; EC 2.7.9.1;EC 2.7.9.2): VF_RS06430 (WP_011261855.1, 294 aa)
  pyruvate + phosphate + ATP = phosphoenolpyruvate + AMP + diphosphate + H(+); pyruvate + ATP + H2O = phosphoenolpyruvate + AMP + phosphate + 2 H(+)
- PckA, Phosphoenolpyruvate carboxykinase, ATP-dependent (COG1866; EC 4.1.1.49): VF_RS12905 (WP_011262836.1, 540 aa)
  oxaloacetate + ATP = phosphoenolpyruvate + ADP + CO2
- Fbp, Fructose-1,6-bisphosphatase (COG0158; EC 3.1.3.11): VF_RS01285 (WP_011261083.1, 336 aa)
  beta-D-fructose 1,6-bisphosphate + H2O = beta-D-fructose 6-phosphate + phosphate
- SuhB, Archaeal fructose-1,6-bisphosphatase (COG0483; EC 3.1.3.11): VF_RS03195 (WP_011261358.1, 267 aa)
  beta-D-fructose 1,6-bisphosphate + H2O = beta-D-fructose 6-phosphate + phosphate
Not found in this genome: PckG (COG1274), FbpC (COG3855)
